Clusters of the STRING functional association network
Organism: Loktanella salsilacus

Mixed, incl. Lipoprotein transport, and Protein of unknown function DUF3299: SFK90525.1 (Pyridoxamine 5'-phosphate oxidase); SFK90536.1 (Predicted secreted hydrolase); SFK90555.1 (Putative ABC transport system permease protein); SFK90576.1 (Putative ABC transport system ATP-binding protein); SFL07793.1 (Lipoprotein-releasing system permease protein); lolD (Lipoprotein-releasing system ATP-binding protein); SFL11674.1 (Outer membrane lipoprotein-sorting protein); SFL25028.1 (Biotin-lipoyl like); SFL25047.1 (Lipoprotein-releasing system permease protein); lolD-2 (Lipoprotein-releasing system ATP-binding protein); SFL46380.1 (Site-specific recombinase XerD); SFL58512.1 (Putative ABC transport system ATP-binding protein); SFL58544.1 (Putative ABC transport system permease protein); SFL58567.1 (Hypothetical protein); SFL58595.1 (Hypothetical protein); SFL58489.1 (Protein of unknown function)
Lipoprotein transport, and Pyridoxamine 5-phosphate oxidase: SFK90525.1 (Pyridoxamine 5'-phosphate oxidase); SFK90536.1 (Predicted secreted hydrolase); SFK90555.1 (Putative ABC transport system permease protein); SFK90576.1 (Putative ABC transport system ATP-binding protein); SFL07793.1 (Lipoprotein-releasing system permease protein); lolD (Lipoprotein-releasing system ATP-binding protein); SFL11674.1 (Outer membrane lipoprotein-sorting protein); SFL25028.1 (Biotin-lipoyl like); SFL25047.1 (Lipoprotein-releasing system permease protein); lolD-2 (Lipoprotein-releasing system ATP-binding protein); SFL58512.1 (Putative ABC transport system ATP-binding protein)
Lipoprotein transport, and Membrane component of ABC transporter, predicted: SFK90555.1 (Putative ABC transport system permease protein); SFL07793.1 (Lipoprotein-releasing system permease protein); lolD (Lipoprotein-releasing system ATP-binding protein); SFL11674.1 (Outer membrane lipoprotein-sorting protein); SFL58512.1 (Putative ABC transport system ATP-binding protein)
Protein of unknown function DUF3299, and Core-binding (CB) domain: SFL46380.1 (Site-specific recombinase XerD); SFL58544.1 (Putative ABC transport system permease protein); SFL58567.1 (Hypothetical protein); SFL58595.1 (Hypothetical protein); SFL58489.1 (Protein of unknown function)
Mixed, incl. rRNA methylation, and RNA 5-end processing: SFK98048.1 (16S rRNA (guanine966-N2)-methyltransferase); SFK98058.1 (Haloacid dehalogenase superfamily, subfamily IA, variant 3 with third ); rho (Transcription termination factor Rho); mnmE (tRNA modification GTPase trmE); SFL12965.1 (tRNA uridine 5-carboxymethylaminomethyl modification enzyme); rsmG (16S rRNA m(7)G-527 methyltransferase); SFL13002.1 (Chromosome partitioning protein); SFL13016.1 (Chromosome partitioning protein, ParB family); rnpA (Ribonuclease P protein component); SFL25439.1 (Hypothetical protein)
Alkaline phosphatase activity, and Lipoprotein transport: SFK88448.1 (Putative ABC transport system permease protein); SFK88465.1 (Putative ABC transport system ATP-binding protein); SFK88479.1 (Hypothetical protein); SFK88496.1 (Alkaline phosphatase); SFL16855.1 (Alkaline phosphatase D)
Mixed, incl. MnmG, N-terminal domain, and RNA (guanine-N7)-methylation: mnmE (tRNA modification GTPase trmE); SFL12965.1 (tRNA uridine 5-carboxymethylaminomethyl modification enzyme); rsmG (16S rRNA m(7)G-527 methyltransferase); SFL13002.1 (Chromosome partitioning protein); SFL13016.1 (Chromosome partitioning protein, ParB family)
Mixed, incl. Ferric-uptake regulator, and FecCD transport family: SFK77920.1 (Permease of the drug/metabolite transporter (DMT) superfamily); fur (Manganese uptake regulator, Fur family); SFK77970.1 (Uncharacterized membrane protein YebE, DUF533 family); SFK96434.1 (Catechol 2,3-dioxygenase); SFK96469.1 (Uncharacterized conserved protein YkwD, contains CAP (CSP/antigen 5/PR); SFK96485.1 (Zinc transport system permease protein); znuC (Zinc transport system ATP-binding protein); SFK96516.1 (Fur family transcriptional regulator, zinc uptake regulator); SFK96533.1 (Zinc transport system substrate-binding protein); SFL08322.1 (Poly(3-hydroxybutyrate) depolymerase); SFL08340.1 (Polyhydroxyalkanoate synthase); SFL08354.1 (Hypothetical protein); SFL08373.1 (Polyhydroxyalkanoate synthesis repressor PhaR); SFL08390.1 (Hypothetical protein); SFL06002.1 (Fur family transcriptional regulator, iron response regulator); SFL06026.1 (Putative transposase); SFL37138.1 (Hypothetical protein); SFL37153.1 (Putative acetyltransferase); SFL62919.1 (Manganese/iron transport system permease protein); SFL62942.1 (Manganese/iron transport system permease protein); SFL62961.1 (Manganese/iron transport system ATP-binding protein); SFL62985.1 (Manganese/iron transport system substrate-binding protein); fur-2 (Fur family transcriptional regulator, ferric uptake regulator)
Mixed, incl. Ferric uptake regulator family, and Acetyltransferase (GNAT) domain: SFK77920.1 (Permease of the drug/metabolite transporter (DMT) superfamily); fur (Manganese uptake regulator, Fur family); SFK77970.1 (Uncharacterized membrane protein YebE, DUF533 family); SFL08322.1 (Poly(3-hydroxybutyrate) depolymerase); SFL08340.1 (Polyhydroxyalkanoate synthase); SFL08354.1 (Hypothetical protein); SFL08373.1 (Polyhydroxyalkanoate synthesis repressor PhaR); SFL08390.1 (Hypothetical protein); SFL06002.1 (Fur family transcriptional regulator, iron response regulator); SFL06026.1 (Putative transposase); SFL37138.1 (Hypothetical protein); SFL37153.1 (Putative acetyltransferase)
Mixed, incl. Poly-hydroxybutyrate metabolic process, and Butanoate metabolism: SFL08322.1 (Poly(3-hydroxybutyrate) depolymerase); SFL08340.1 (Polyhydroxyalkanoate synthase); SFL08354.1 (Hypothetical protein); SFL08373.1 (Polyhydroxyalkanoate synthesis repressor PhaR); SFL08390.1 (Hypothetical protein)
FecCD transport family, and Zinc-uptake complex component A periplasmic: SFK96485.1 (Zinc transport system permease protein); znuC (Zinc transport system ATP-binding protein); SFK96516.1 (Fur family transcriptional regulator, zinc uptake regulator); SFK96533.1 (Zinc transport system substrate-binding protein); SFL62919.1 (Manganese/iron transport system permease protein); SFL62942.1 (Manganese/iron transport system permease protein); SFL62961.1 (Manganese/iron transport system ATP-binding protein); SFL62985.1 (Manganese/iron transport system substrate-binding protein)
Mostly uncharacterized, incl. Cell killing, and Ppx/GppA phosphatase: SFK73422.1 (Xaa-Pro aminopeptidase); SFK73440.1 (Uncharacterized conserved protein, DUF427 family); SFK98349.1 (Cell division protein ZapE); SFK98365.1 (Predicted arabinose efflux permease, MFS family); SFL07648.1 (Exopolyphosphatase / guanosine-5'-triphosphate,3'-diphosphate pyrophos); ppk (Polyphosphate kinase); SFL07687.1 (Hypothetical protein); SFL07705.1 (Predicted PurR-regulated permease PerM); SFL07741.1 (Peroxiredoxin); SFL07762.1 (Protein of unknown function); SFL07776.1 (Hypothetical protein); SFL07331.1 (MFS transporter, DHA1 family, bicyclomycin/chloramphenicol resistance ); SFL07367.1 (Hypothetical protein); SFL07399.1 (Hypothetical protein); SFL07440.1 (Hypothetical protein)
Mixed, incl. Domain of unknown function DUF427, and charged-tRNA amino acid modification: SFK73422.1 (Xaa-Pro aminopeptidase); SFK73440.1 (Uncharacterized conserved protein, DUF427 family); SFK98349.1 (Cell division protein ZapE); SFK98365.1 (Predicted arabinose efflux permease, MFS family); SFL07331.1 (MFS transporter, DHA1 family, bicyclomycin/chloramphenicol resistance ); SFL07367.1 (Hypothetical protein); SFL07399.1 (Hypothetical protein); SFL07440.1 (Hypothetical protein)
Mixed, incl. Cell killing, and Ppx/GppA phosphatase: SFL07648.1 (Exopolyphosphatase / guanosine-5'-triphosphate,3'-diphosphate pyrophos); ppk (Polyphosphate kinase); SFL07687.1 (Hypothetical protein); SFL07705.1 (Predicted PurR-regulated permease PerM); SFL07741.1 (Peroxiredoxin); SFL07762.1 (Protein of unknown function); SFL07776.1 (Hypothetical protein)
Mixed, incl. Aminopeptidase activity, and Dipeptidase activity: SFK73013.1 (Putative glutamine amidotransferase); SFK73027.1 (Uncharacterized conserved protein GlcG, DUF336 family); SFK73061.1 (Hypothetical protein); SFK73075.1 (Hypothetical protein); SFK73094.1 (Aminopeptidase N); SFK73113.1 (Putative hemolysin); pepA (Leucyl aminopeptidase); SFK97710.1 (Leucyl aminopeptidase); SFL11585.1 (Threonine/homoserine/homoserine lactone efflux protein); SFL11598.1 (GAF domain-containing protein); SFL11613.1 (Gamma-glutamyltransferase 2. Threonine peptidase. MEROPS family T03); SFL17489.1 (Hypothetical protein); SFL44064.1 (Aminopeptidase T. Metallo peptidase. MEROPS family M29); SFL45992.1 (Dipeptidase AC. Metallo peptidase. MEROPS family M19); SFL60536.1 (Peptidase T. Metallo peptidase. MEROPS family M20B)
Macro domain-like, and Peptide catabolic process: SFK73094.1 (Aminopeptidase N); pepA (Leucyl aminopeptidase); SFK97710.1 (Leucyl aminopeptidase); SFL11613.1 (Gamma-glutamyltransferase 2. Threonine peptidase. MEROPS family T03); SFL60536.1 (Peptidase T. Metallo peptidase. MEROPS family M20B)
Mixed, incl. Dipeptidase activity, and Glutamine amidotransferase class-I: SFK73013.1 (Putative glutamine amidotransferase); SFK73027.1 (Uncharacterized conserved protein GlcG, DUF336 family); SFK73061.1 (Hypothetical protein); SFK73075.1 (Hypothetical protein); SFK73113.1 (Putative hemolysin); SFL45992.1 (Dipeptidase AC. Metallo peptidase. MEROPS family M19)
Mixed, incl. O-Antigen nucleotide sugar biosynthesis, and Polysaccharide biosynthetic process: SFK80773.1 (Glycosyl transferase family 2); SFK92927.1 (UDP-glucose 4-epimerase); SFL00751.1 (dTDP-4-amino-4,6-dideoxygalactose transaminase); SFL13870.1 (UDP-glucose pyrophosphorylase); SFL17412.1 (Hypothetical protein); SFL17429.1 (Glycosyltransferase, GT2 family); SFL17448.1 (Glycosyltransferase involved in cell wall bisynthesis); SFL17462.1 (Hypothetical protein); SFL17505.1 (Glycosyltransferase involved in cell wall bisynthesis); SFL17520.1 (Capsular exopolysaccharide family); SFL17531.1 (SLBB domain-containing protein); SFL16289.1 (Mannose or cellobiose epimerase, N-acyl-D-glucosamine 2-epimerase fami); SFL20243.1 (Hypothetical protein); SFL20262.1 (Uncharacterized protein involved in exopolysaccharide biosynthesis); SFL20295.1 (Polymer biosynthesis protein, WecB/TagA/CpsF family); SFL20313.1 (Polysaccharide biosynthesis/export protein); SFL20329.1 (Polysaccharide transporter, PST family); SFL20345.1 (Glycosyl transferase family 2); SFL20365.1 (Glycosyl transferase family 2); SFL20382.1 (Glycosyltransferase involved in cell wall bisynthesis); SFL64635.1 (Hypothetical protein); SFL64886.1 (UDPglucose 6-dehydrogenase); SFL64935.1 (Glucose-1-phosphate thymidylyltransferase); SFL64956.1 (dTDP-4-dehydrorhamnose reductase); SFL64978.1 (dTDP-glucose 4,6-dehydratase); SFL64996.1 (dTDP-4-dehydrorhamnose 3,5-epimerase); SFL65021.1 (Hypothetical protein); SFL64654.1 (NDP-sugar epimerase, includes UDP-GlcNAc-inverting 4,6-dehydratase Fla); SFL64677.1 (Phosphomannomutase); SFL69333.1 (Polysaccharide biosynthesis protein); SFL69506.1 (Glycosyltransferase involved in cell wall bisynthesis); SFL69354.1 (Coenzyme F420 hydrogenase subunit beta); SFL69370.1 (Polysaccharide pyruvyl transferase family protein WcaK); SFL69387.1 (Glycosyltransferase, GT2 family); SFL69404.1 (Acyltransferase family protein); SFL69422.1 (Exosortase D, VPLPA-CTERM-specific); SFL71013.1 (RmlD substrate binding domain-containing protein); SFL71084.1 (UDP-galactopyranose mutase); SFL71108.1 (Glycosyltransferase, GT2 family); SFL71658.1 (GDP-mannose 4,6 dehydratase); fcl (GDP-L-fucose synthase); SFL71691.1 (Mannose-1-phosphate guanylyltransferase / mannose-6-phosphate isomeras); SFL72682.1 (Chromosome partitioning ATPase, Mrp family, contains Fe-S cluster); SFL72709.1 (Serine/threonine protein phosphatase 1); SFL72736.1 (Hypothetical protein); SFL72759.1 (Glycosyl transferases group 1); SFL72788.1 (Hypothetical protein); SFL73371.1 (Hypothetical protein); SFL73391.1 (Uncharacterized protein involved in exopolysaccharide biosynthesis); SFL73414.1 (Type II secretory pathway, component ExeA (predicted ATPase)); SFL73433.1 (Sugar transferase involved in LPS biosynthesis (colanic, teichoic acid); SFL73459.1 (Tetratricopeptide repeat-containing protein); SFL74258.1 (GDPmannose 4,6-dehydratase); SFL75457.1 (Tetratricopeptide repeat)
Mixed, incl. O-Antigen nucleotide sugar biosynthesis, and Glycosyltransferase 2-like: SFK80773.1 (Glycosyl transferase family 2); SFK92927.1 (UDP-glucose 4-epimerase); SFL00751.1 (dTDP-4-amino-4,6-dideoxygalactose transaminase); SFL13870.1 (UDP-glucose pyrophosphorylase); SFL17412.1 (Hypothetical protein); SFL17429.1 (Glycosyltransferase, GT2 family); SFL17448.1 (Glycosyltransferase involved in cell wall bisynthesis); SFL17462.1 (Hypothetical protein); SFL17505.1 (Glycosyltransferase involved in cell wall bisynthesis); SFL17520.1 (Capsular exopolysaccharide family); SFL17531.1 (SLBB domain-containing protein); SFL16289.1 (Mannose or cellobiose epimerase, N-acyl-D-glucosamine 2-epimerase fami); SFL20243.1 (Hypothetical protein); SFL20262.1 (Uncharacterized protein involved in exopolysaccharide biosynthesis); SFL20295.1 (Polymer biosynthesis protein, WecB/TagA/CpsF family); SFL20313.1 (Polysaccharide biosynthesis/export protein); SFL20329.1 (Polysaccharide transporter, PST family); SFL20345.1 (Glycosyl transferase family 2); SFL20365.1 (Glycosyl transferase family 2); SFL20382.1 (Glycosyltransferase involved in cell wall bisynthesis); SFL64635.1 (Hypothetical protein); SFL64886.1 (UDPglucose 6-dehydrogenase); SFL64935.1 (Glucose-1-phosphate thymidylyltransferase); SFL64956.1 (dTDP-4-dehydrorhamnose reductase); SFL64978.1 (dTDP-glucose 4,6-dehydratase); SFL64996.1 (dTDP-4-dehydrorhamnose 3,5-epimerase); SFL65021.1 (Hypothetical protein); SFL64654.1 (NDP-sugar epimerase, includes UDP-GlcNAc-inverting 4,6-dehydratase Fla); SFL64677.1 (Phosphomannomutase); SFL69387.1 (Glycosyltransferase, GT2 family); SFL69404.1 (Acyltransferase family protein); SFL71013.1 (RmlD substrate binding domain-containing protein); SFL71084.1 (UDP-galactopyranose mutase); SFL71108.1 (Glycosyltransferase, GT2 family); SFL71658.1 (GDP-mannose 4,6 dehydratase); fcl (GDP-L-fucose synthase); SFL71691.1 (Mannose-1-phosphate guanylyltransferase / mannose-6-phosphate isomeras); SFL73433.1 (Sugar transferase involved in LPS biosynthesis (colanic, teichoic acid); SFL74258.1 (GDPmannose 4,6-dehydratase)
O-Antigen nucleotide sugar biosynthesis, and Glycosyltransferase 2-like: SFK80773.1 (Glycosyl transferase family 2); SFK92927.1 (UDP-glucose 4-epimerase); SFL00751.1 (dTDP-4-amino-4,6-dideoxygalactose transaminase); SFL13870.1 (UDP-glucose pyrophosphorylase); SFL17505.1 (Glycosyltransferase involved in cell wall bisynthesis); SFL17520.1 (Capsular exopolysaccharide family); SFL17531.1 (SLBB domain-containing protein); SFL16289.1 (Mannose or cellobiose epimerase, N-acyl-D-glucosamine 2-epimerase fami); SFL20243.1 (Hypothetical protein); SFL20262.1 (Uncharacterized protein involved in exopolysaccharide biosynthesis); SFL20295.1 (Polymer biosynthesis protein, WecB/TagA/CpsF family); SFL20313.1 (Polysaccharide biosynthesis/export protein); SFL20329.1 (Polysaccharide transporter, PST family); SFL20345.1 (Glycosyl transferase family 2); SFL20365.1 (Glycosyl transferase family 2); SFL20382.1 (Glycosyltransferase involved in cell wall bisynthesis); SFL64635.1 (Hypothetical protein); SFL64886.1 (UDPglucose 6-dehydrogenase); SFL64935.1 (Glucose-1-phosphate thymidylyltransferase); SFL64956.1 (dTDP-4-dehydrorhamnose reductase); SFL64978.1 (dTDP-glucose 4,6-dehydratase); SFL64996.1 (dTDP-4-dehydrorhamnose 3,5-epimerase); SFL65021.1 (Hypothetical protein); SFL64654.1 (NDP-sugar epimerase, includes UDP-GlcNAc-inverting 4,6-dehydratase Fla); SFL64677.1 (Phosphomannomutase); SFL69387.1 (Glycosyltransferase, GT2 family); SFL71013.1 (RmlD substrate binding domain-containing protein); SFL71084.1 (UDP-galactopyranose mutase); SFL71108.1 (Glycosyltransferase, GT2 family); SFL71658.1 (GDP-mannose 4,6 dehydratase); fcl (GDP-L-fucose synthase); SFL71691.1 (Mannose-1-phosphate guanylyltransferase / mannose-6-phosphate isomeras); SFL73433.1 (Sugar transferase involved in LPS biosynthesis (colanic, teichoic acid); SFL74258.1 (GDPmannose 4,6-dehydratase)
O-Antigen nucleotide sugar biosynthesis: SFK92927.1 (UDP-glucose 4-epimerase); SFL00751.1 (dTDP-4-amino-4,6-dideoxygalactose transaminase); SFL13870.1 (UDP-glucose pyrophosphorylase); SFL16289.1 (Mannose or cellobiose epimerase, N-acyl-D-glucosamine 2-epimerase fami); SFL64635.1 (Hypothetical protein); SFL64886.1 (UDPglucose 6-dehydrogenase); SFL64935.1 (Glucose-1-phosphate thymidylyltransferase); SFL64956.1 (dTDP-4-dehydrorhamnose reductase); SFL64978.1 (dTDP-glucose 4,6-dehydratase); SFL64996.1 (dTDP-4-dehydrorhamnose 3,5-epimerase); SFL65021.1 (Hypothetical protein); SFL64654.1 (NDP-sugar epimerase, includes UDP-GlcNAc-inverting 4,6-dehydratase Fla); SFL64677.1 (Phosphomannomutase); SFL71013.1 (RmlD substrate binding domain-containing protein); SFL71084.1 (UDP-galactopyranose mutase); SFL71108.1 (Glycosyltransferase, GT2 family); SFL71658.1 (GDP-mannose 4,6 dehydratase); fcl (GDP-L-fucose synthase); SFL71691.1 (Mannose-1-phosphate guanylyltransferase / mannose-6-phosphate isomeras); SFL74258.1 (GDPmannose 4,6-dehydratase)
O-Antigen nucleotide sugar biosynthesis: SFK92927.1 (UDP-glucose 4-epimerase); SFL13870.1 (UDP-glucose pyrophosphorylase); SFL64886.1 (UDPglucose 6-dehydrogenase); SFL64935.1 (Glucose-1-phosphate thymidylyltransferase); SFL64956.1 (dTDP-4-dehydrorhamnose reductase); SFL64978.1 (dTDP-glucose 4,6-dehydratase); SFL64996.1 (dTDP-4-dehydrorhamnose 3,5-epimerase); SFL65021.1 (Hypothetical protein); SFL71013.1 (RmlD substrate binding domain-containing protein); SFL71084.1 (UDP-galactopyranose mutase); SFL71108.1 (Glycosyltransferase, GT2 family)
Polyketide sugar unit biosynthesis: SFL64935.1 (Glucose-1-phosphate thymidylyltransferase); SFL64956.1 (dTDP-4-dehydrorhamnose reductase); SFL64978.1 (dTDP-glucose 4,6-dehydratase); SFL64996.1 (dTDP-4-dehydrorhamnose 3,5-epimerase); SFL65021.1 (Hypothetical protein)
GDP-mannose metabolic process, and UDP-glucose 4-epimerase activity: SFL00751.1 (dTDP-4-amino-4,6-dideoxygalactose transaminase); SFL64635.1 (Hypothetical protein); SFL64654.1 (NDP-sugar epimerase, includes UDP-GlcNAc-inverting 4,6-dehydratase Fla); SFL71658.1 (GDP-mannose 4,6 dehydratase); fcl (GDP-L-fucose synthase); SFL74258.1 (GDPmannose 4,6-dehydratase)
Mixed, incl. Bacterial sugar transferase, and Glycosyltransferase like family 2: SFL17505.1 (Glycosyltransferase involved in cell wall bisynthesis); SFL17520.1 (Capsular exopolysaccharide family); SFL17531.1 (SLBB domain-containing protein); SFL20243.1 (Hypothetical protein); SFL20262.1 (Uncharacterized protein involved in exopolysaccharide biosynthesis); SFL20295.1 (Polymer biosynthesis protein, WecB/TagA/CpsF family); SFL20313.1 (Polysaccharide biosynthesis/export protein); SFL20329.1 (Polysaccharide transporter, PST family); SFL20345.1 (Glycosyl transferase family 2); SFL20365.1 (Glycosyl transferase family 2); SFL20382.1 (Glycosyltransferase involved in cell wall bisynthesis); SFL73433.1 (Sugar transferase involved in LPS biosynthesis (colanic, teichoic acid)
Glycosyltransferase like family 2, and Polysaccharide biosynthesis protein: SFL20313.1 (Polysaccharide biosynthesis/export protein); SFL20329.1 (Polysaccharide transporter, PST family); SFL20345.1 (Glycosyl transferase family 2); SFL20365.1 (Glycosyl transferase family 2); SFL20382.1 (Glycosyltransferase involved in cell wall bisynthesis)
Mixed, incl. Mismatch repair, and DNA conformation change: SFK71783.1 (Replicative DNA helicase); SFK74012.1 (ATP-dependent DNA helicase, Rep family); uvrA (Excinuclease ABC subunit A); recA (Recombination protein RecA); SFK80723.1 (DNA helicase-4); SFK81955.1 (DNA polymerase III, chi subunit); SFK78869.1 (Single-strand binding protein); priA (Replication restart DNA helicase PriA); topA (DNA topoisomerase I); SFK87051.1 (DNA protecting protein DprA); polA (DNA polymerase I); dnaX (DNA polymerase-3 subunit gamma/tau); SFK91034.1 (DNA polymerase III, delta subunit); uvrC (Excinuclease ABC subunit C); SFL07931.1 (DNA topoisomerase IV subunit B); dnaQ (DNA polymerase-3 subunit epsilon); mutS (DNA mismatch repair protein MutS); SFL21693.1 (DNA polymerase III, delta prime subunit); dnaG (DNA primase); SFL24618.1 (Exonuclease); dnaE2 (Error-prone DNA polymerase, DnaE-like); SFL27893.1 (DNA repair exonuclease SbcCD nuclease subunit); SFL27906.1 (DNA repair exonuclease SbcCD ATPase subunit); SFL30309.1 (Excinuclease ABC subunit A); SFL32646.1 (ATP-dependent DNA helicase RecQ); mutL (DNA mismatch repair protein MutL); SFL33284.1 (Polysaccharide pyruvyl transferase); SFL33304.1 (Hypothetical protein); gyrB (DNA gyrase subunit B); SFL33337.1 (Threonine/homoserine/homoserine lactone efflux protein); recF (DNA replication and repair protein RecF); SFL33377.1 (DNA polymerase III, beta subunit); dnaA (Chromosomal replication initiator protein DnaA); SFL38227.1 (DNA polymerase III, alpha subunit); parC (DNA topoisomerase IV subunit A); uvrB (Excinuclease ABC subunit B); yacG (Hypothetical protein); SFL48465.1 (Exonuclease RecJ); mfd (Transcription-repair coupling factor); gyrA (DNA gyrase subunit A); SFL50311.1 (Hypothetical protein); SFL50326.1 (ATP-dependent DNA helicase RecG); ligA (DNA ligase (NAD+)); SFL50356.1 (Transcriptional regulatory protein, C terminal); SFL50373.1 (Transposase DDE domain-containing protein); SFL65495.1 (Hypothetical protein); SFL65518.1 (DNA polymerase III, epsilon subunit); SFL65540.1 (Hypothetical protein); SFL73145.1 (Toprim domain-containing protein)
Mixed, incl. Mismatch repair, and DNA conformation change: SFK71783.1 (Replicative DNA helicase); SFK74012.1 (ATP-dependent DNA helicase, Rep family); uvrA (Excinuclease ABC subunit A); recA (Recombination protein RecA); SFK80723.1 (DNA helicase-4); SFK81955.1 (DNA polymerase III, chi subunit); SFK78869.1 (Single-strand binding protein); priA (Replication restart DNA helicase PriA); topA (DNA topoisomerase I); SFK87051.1 (DNA protecting protein DprA); polA (DNA polymerase I); dnaX (DNA polymerase-3 subunit gamma/tau); SFK91034.1 (DNA polymerase III, delta subunit); uvrC (Excinuclease ABC subunit C); SFL07931.1 (DNA topoisomerase IV subunit B); dnaQ (DNA polymerase-3 subunit epsilon); mutS (DNA mismatch repair protein MutS); SFL21693.1 (DNA polymerase III, delta prime subunit); dnaG (DNA primase); SFL24618.1 (Exonuclease); dnaE2 (Error-prone DNA polymerase, DnaE-like); SFL27893.1 (DNA repair exonuclease SbcCD nuclease subunit); SFL27906.1 (DNA repair exonuclease SbcCD ATPase subunit); SFL30309.1 (Excinuclease ABC subunit A); SFL32646.1 (ATP-dependent DNA helicase RecQ); mutL (DNA mismatch repair protein MutL); SFL33284.1 (Polysaccharide pyruvyl transferase); SFL33304.1 (Hypothetical protein); gyrB (DNA gyrase subunit B); SFL33337.1 (Threonine/homoserine/homoserine lactone efflux protein); recF (DNA replication and repair protein RecF); SFL33377.1 (DNA polymerase III, beta subunit); dnaA (Chromosomal replication initiator protein DnaA); SFL38227.1 (DNA polymerase III, alpha subunit); parC (DNA topoisomerase IV subunit A); uvrB (Excinuclease ABC subunit B); yacG (Hypothetical protein); SFL48465.1 (Exonuclease RecJ); mfd (Transcription-repair coupling factor); gyrA (DNA gyrase subunit A); SFL65495.1 (Hypothetical protein); SFL65518.1 (DNA polymerase III, epsilon subunit); SFL65540.1 (Hypothetical protein); SFL73145.1 (Toprim domain-containing protein)
Mixed, incl. ATP-dependent activity, acting on DNA, and DNA repair complex: SFK71783.1 (Replicative DNA helicase); SFK74012.1 (ATP-dependent DNA helicase, Rep family); uvrA (Excinuclease ABC subunit A); recA (Recombination protein RecA); SFK80723.1 (DNA helicase-4); priA (Replication restart DNA helicase PriA); topA (DNA topoisomerase I); SFK87051.1 (DNA protecting protein DprA); polA (DNA polymerase I); uvrC (Excinuclease ABC subunit C); SFL07931.1 (DNA topoisomerase IV subunit B); mutS (DNA mismatch repair protein MutS); dnaG (DNA primase); SFL27893.1 (DNA repair exonuclease SbcCD nuclease subunit); SFL27906.1 (DNA repair exonuclease SbcCD ATPase subunit); SFL30309.1 (Excinuclease ABC subunit A); SFL32646.1 (ATP-dependent DNA helicase RecQ); mutL (DNA mismatch repair protein MutL); SFL33284.1 (Polysaccharide pyruvyl transferase); SFL33304.1 (Hypothetical protein); gyrB (DNA gyrase subunit B); SFL33337.1 (Threonine/homoserine/homoserine lactone efflux protein); recF (DNA replication and repair protein RecF); SFL33377.1 (DNA polymerase III, beta subunit); dnaA (Chromosomal replication initiator protein DnaA); parC (DNA topoisomerase IV subunit A); uvrB (Excinuclease ABC subunit B); yacG (Hypothetical protein); SFL48465.1 (Exonuclease RecJ); mfd (Transcription-repair coupling factor); gyrA (DNA gyrase subunit A); SFL73145.1 (Toprim domain-containing protein)
